Thiamine diphosphate biosynthesis in Izhakiella australiensis

Class: Cofactor biosynthesis. Proteins placed by automatic annotation (unreviewed entries).

Sub-pathway: 4-methyl-5-(2-phosphoethyl)-thiazole from 5-(2-hydroxyethyl)-4-methylthiazole
Step 1 of 1: hydroxyethylthiazole kinase (EC 2.7.1.50). Genes: thiM (BTJ39_11560, A0A1S8YKP3)
  5-(2-hydroxyethyl)-4-methylthiazole + ATP = 4-methyl-5-(2-phosphooxyethyl)-thiazole + ADP + H(+) [RHEA:24212]

Sub-pathway: thiamine phosphate from 4-amino-2-methyl-5-diphosphomethylpyrimidine and 4-methyl-5-(2-phosphoethyl)-thiazole
Step 1 of 1: thiamine phosphate synthase (EC 2.5.1.3). Genes: thiE (BTJ39_22760, A0A1S8Y914)
  4-methyl-5-(2-phosphooxyethyl)-thiazole + 4-amino-2-methyl-5-(diphosphooxymethyl)pyrimidine + H(+) = thiamine phosphate + diphosphate [RHEA:22328]
  2-[(2R,5Z)-2-carboxy-4-methylthiazol-5(2H)-ylidene]ethyl phosphate + 4-amino-2-methyl-5-(diphosphooxymethyl)pyrimidine + 2 H(+) = thiamine phosphate + CO2 + diphosphate [RHEA:47844]
  2-(2-carboxy-4-methylthiazol-5-yl)ethyl phosphate + 4-amino-2-methyl-5-(diphosphooxymethyl)pyrimidine + 2 H(+) = thiamine phosphate + CO2 + diphosphate [RHEA:47848]

Sub-pathway: thiamine diphosphate from thiamine phosphate
Step 1 of 1: thiamine-phosphate kinase (EC 2.7.4.16). Genes: thiL (BTJ39_18840, A0A1S8YGJ9)
  thiamine phosphate + ATP = thiamine diphosphate + ADP [RHEA:15913]

Not placed at a step:
Member: tRNA uracil 4-sulfurtransferase (EC 2.8.1.4). Genes: thiI (BTJ39_20320, A0A1S8YFB5)
  [ThiI sulfur-carrier protein]-S-sulfanyl-L-cysteine + a uridine in tRNA + 2 reduced [2Fe-2S]-[ferredoxin] + ATP + H(+) = [ThiI sulfur-carrier protein]-L-cysteine + a 4-thiouridine in tRNA + 2 oxidized [2Fe-2S]-[ferredoxin] + AMP + diphosphate [RHEA:24176]
  [ThiS sulfur-carrier protein]-C-terminal Gly-Gly-AMP + S-sulfanyl-L-cysteinyl-[cysteine desulfurase] + AH2 = [ThiS sulfur-carrier protein]-C-terminal-Gly-aminoethanethioate + L-cysteinyl-[cysteine desulfurase] + A + AMP + 2 H(+) [RHEA:43340]
Member: thiazole synthase (EC 2.8.1.10). Genes: thiG (BTJ39_22745, A0A1S8Y8U1)
  [ThiS sulfur-carrier protein]-C-terminal-Gly-aminoethanethioate + 2-iminoacetate + 1-deoxy-D-xylulose 5-phosphate = [ThiS sulfur-carrier protein]-C-terminal Gly-Gly + 2-[(2R,5Z)-2-carboxy-4-methylthiazol-5(2H)-ylidene]ethyl phosphate + 2 H2O + H(+) [RHEA:26297]
Member: aminopyrimidine aminohydrolase (EC 3.5.99.2). Genes: BTJ39_00350 (A0A1S8YRF3)
  4-amino-5-aminomethyl-2-methylpyrimidine + H2O = 4-amino-5-hydroxymethyl-2-methylpyrimidine + NH4(+) [RHEA:31799]
  thiamine + H2O = 5-(2-hydroxyethyl)-4-methylthiazole + 4-amino-5-hydroxymethyl-2-methylpyrimidine + H(+) [RHEA:17509]
Other members. Genes: BTJ39_11565 (A0A1S8YKV7)
